AGORA2 Olsenella profusa F019501: Citric acid cycle
Organism: Olsenella profusa F019501
8 reactions and 7 genes.
Reactions are grouped by the subsystem they have in other AGORA2 strains.

1. aconitase (half-reaction A, Citrate hydro-lyase), EC 4.2.1.3
   Citrate <=> cis-Aconitate + Water  (cytoplasm)
   Genes: unknown gene and g.207382.CDS.1560
   MetaNetX MNXR443

2. aconitase (half-reaction B, Isocitrate hydro-lyase), EC 4.2.1.3
   cis-Aconitate + Water <=> Isocitrate  (cytoplasm)
   Genes: g.207382.CDS.1560 and unknown gene
   MetaNetX MNXR30609

3. fumarate reductase, EC 1.3.99.1
   Fumarate + Ubiquinol-8 => Ubiquinone-8 + Succinate  (cytoplasm)

4. Fumarase, EC 4.2.1.2
   Fumarate + Water <=> L-malate  (cytoplasm)
   Genes: g.207382.CDS.1107
   Rhea 12463; KEGG R01082; MetaNetX MNXR99705

5. malic enzyme (NAD), EC 1.1.1.38
   L-malate + Nicotinamide adenine dinucleotide => Carbon dioxide + Nicotinamide adenine dinucleotide - reduced + Pyruvate  (cytoplasm)
   Genes: g.207382.CDS.873
   MetaNetX MNXR3470

6. Oxaloacetate synthase, reversible, EC 2.3.3.1, 2.3.3.3, 4.1.3.7
   Citrate + Coenzyme A + proton <=> Acetyl-CoA + Water + Oxaloacetate  (cytoplasm)
   Genes: g.207382.CDS.954 or g.207382.CDS.3
   MetaNetX MNXR1298

7. ITP oxaloacetate carboxy lyase adding ITP phosphoenolpyruvate forming, irreversible
   ITP(3-) + Oxaloacetate => Carbon dioxide + IDP(3-) + Phosphoenolpyruvate  (cytoplasm)
   Genes: g.207382.CDS.45

8. phosphoenolpyruvate carboxykinase, EC 4.1.1.49
   ATP + Oxaloacetate => ADP + Carbon dioxide + Phosphoenolpyruvate  (cytoplasm)
   Genes: g.207382.CDS.1595

Genes: g.207382.CDS.1560, g.207382.CDS.1107, g.207382.CDS.873, g.207382.CDS.45, g.207382.CDS.954, g.207382.CDS.3, g.207382.CDS.1595